# Protein modification > phosphorylation > protein serine/threonine phosphatase superfamily > PPM/PP2C Mn/Mg-dependent phosphatase families > clade G phosphatase (DBP)

Organism: Setaria italica
Source: MapMan bin assignment (PLAZA 5.0)

Genes assigned to this bin (7):
Seita.1G353300 Seita.3G052200 Seita.4G052700 Seita.4G226100 Seita.5G029600 Seita.9G340800 Seita.9G554600

Identifier: 18.4.25.2.7
Parent bin: Protein modification > phosphorylation > protein serine/threonine phosphatase superfamily > PPM/PP2C Mn/Mg-dependent phosphatase families
